Organism: Oryza alta
Source: MapMan bin assignment (PLAZA 5.0)

Genes assigned to this bin (1):
- GWHGAZTO042171

MapMan bin: Protein modification > glycosylation > N-linked glycosylation > dolichol-phosphate-linked oligosaccharide precursor assembly > alpha-1,3-glucosyltransferase (ALG6)
Identifier: 18.1.1.4.9
Parent bin: Protein modification > glycosylation > N-linked glycosylation > dolichol-phosphate-linked oligosaccharide precursor assembly
